Glycogen biosynthesis in Rhodococcus maanshanensis

Class: Glycan biosynthesis. Proteins placed by automatic annotation (unreviewed entries).

Member: glucose-1-phosphate adenylyltransferase (EC 2.7.7.27). Genes: glgC (SAMN05444583_11611, A0A1H7TMS9)
  alpha-D-glucose 1-phosphate + ATP + H(+) = ADP-alpha-D-glucose + diphosphate [RHEA:12120]
Other members. Genes: glgB (SAMN05444583_12947, A0A1H7WY79)
